Organism: Rattus norvegicus (translated from human by orthology)
Evidence: text mining, prediction, high-throughput screens or automatic expansion of pathway diagrams; not curated as such by hand

Text-mined or predicted regulation:
- Transcription factors without a cited paper, each regulates transcription of [this gene product]: A6IHU9 [PAZAR, DoRothEA confidence D]; Mbd2 [ReMap, DoRothEA confidence D]

Target: A0A8I6ACA8
Identifier: A0A8I6ACA8